A KEGG organism pathway
Organism: Mycobacterium intracellulare MOTT-02 (Prokaryotes > Bacteria > Actinomycetota > Mycobacterium)
Projected from a reference pathway through KEGG orthologs, so not all of it need apply to this organism.

## Genes
OCO_15810: glycosyl transferase, group 4 family protein [K02851; EC 2.7.8.33, 2.7.8.35]
OCO_20330: hypothetical protein [K00640; EC 2.3.1.30]

This pathway is Exopolysaccharide biosynthesis - Mycobacterium intracellulare MOTT-02.
KEGG pathway mit00543
Class: Metabolism > Glycan biosynthesis and metabolism

Extracellular polysaccharides or exopolysaccharides (EPS) are diverse macromolecules synthesized by microorganisms and secreted into the surrounding environment. Major parts of biofilms for bacterial communities are formed by exopolysaccharides, such as colonic acid, alginate, Psl polysaccharide, poly-N-acetyl-glucosamine and vibrio polysaccharide. Other examples of EPSs include amylovoran and stewartan in plant-pathogenic bacteria, as well as industrially used xanthan.
